Organism: Dokdonia sp. MED134
Source: GCF_000152925Cyc (gene list; steps from MetaCyc) (computationally predicted pathway/genome database)

Steps:
1. uroporphyrinogen-III + 4 H+ => coproporphyrinogen III + 4 CO2 (EC 4.1.1.37)
2. 2 S-adenosyl-L-methionine + coproporphyrinogen III => protoporphyrinogen IX + 2 CO2 + 2 L-methionine + 2 5'-deoxyadenosine (EC 1.3.98.3)
3. 3 menaquinone + protoporphyrinogen IX [in] => 3 menaquinol + protoporphyrin IX [in] (EC 1.3.5.3; location: inner membrane (sensu Gram-negative Bacteria))
4. protoporphyrin IX + Fe2+ => protoheme + 2 H+ (EC 4.98.1.1; location: periplasm (sensu Gram-negative Bacteria), cytosol)

Genes (3): MED134_RS08655, MED134_RS08680, MED134_RS04560

This is the pathway heme b biosynthesis II (oxygen-independent)

Identifier: HEMESYN2-PWY
Pathway class: Heme b Biosynthesis
Part of: superpathway of heme b biosynthesis from uroporphyrinogen-III
Linked pathways: uroporphyrinogen-III -> tetrapyrrole biosynthesis I (from glutamate); heme b -> protoheme + (2E,6E)-farnesyl diphosphate + H2O => ferroheme o + diphosphate; uroporphyrinogen-III -> tetrapyrrole biosynthesis I (from glutamate)
Expected taxonomic range: Fungi; Alveolata; Bacteria
Key reactions: coproporphyrinogen III dehydrogenase
References: PMID 170266, 13680202, 16093570, 12177321, 7768836

Summary (from the reference record of this pathway):
Heme (protoheme, heme b) is an iron-containing prosthetic group found in many essential proteins including cytochromes and heme-containing globins. It is a porphyrin member of the cyclic tetrapyrroles. It is biosynthesized as protoheme, but different derivatives of protoheme can be formed that differ in modifications to the porphyrin ring, including how it is bound to the protein, such as heme o, heme a, heme c, and heme d.

The main difference between this protoheme biosynthetic pathway and the one shown at heme biosynthesis I (aerobic) is the presence of the enzyme coproporphyrinogen III dehydrogenase (EC 1.3.99.22), which catalyzes the transition from coproporphyrinogen III to protoporphyrinogen IX without the need for molecular oxygen. In addition, the enzyme protoporphyrinogen oxidase, which under aerobic conditions catalyzes the oxidation of protoporphyrinogen IX to protoporphyrin IX using molecular oxygen (EC 1.3.3.4), catalyzes this transition under anaerobic conditions using a quinone instead of molecular oxygen (EC 1.3.5.3).

Coproporphyrinogen III dehydrogenase (EC 1.3.99.22) is found in many bacteria, but does not appear to be present in archaea or eukarya (the only reference for its presence in a eukaryote is in the organism Tetrahymena thermophila, but this finding is based on sequence analysis alone, and has not been verified biochemically).

Important branch points within this pathway lead to biosynthesis of other important compounds such as vitamin B12 (cobalamin) (see adenosylcobalamin biosynthesis II (aerobic)), oxidized coenzyme F430 (see factor 430 biosynthesis), siroheme (see siroheme biosynthesis), heme D biosynthesis, and bacteriochlorophyll (see chlorophyllide a biosynthesis I (aerobic, light-dependent)).

This topic has been reviewed in [PMID 13680202, 12177321, 16093570].
